# Cramp1
Organism: Mus musculus (translated from human by orthology)
Identifier: Q6PG95
Protein name: Protein cramped-like

Regulation collected from pathway and interaction resources:
- Signalling regulators without a cited paper, each acts on Cramp1: Cdk2 [HPRD, PhosphoSite, phosphoELM]
- Binding partners, no direction known: Rasa4 [HPRD, SPIKE; PMID 16169070]; Slc25a20 [HPRD, SPIKE; PMID 16169070]; Xrcc6 [HPRD, SPIKE; PMID 16169070]